Organism: Chenopodium quinoa
Source: MapMan bin assignment (PLAZA 5.0)

Acids (37):
- AUR62002697
- AUR62004928
- AUR62010123
- AUR62010627
- AUR62012146
- AUR62015395
- AUR62017793
- AUR62017795
- AUR62031166
- AUR62035865
- AUR62036580
- LOC110681893 (glutamate decarboxylase-like)
- LOC110681895 (glutamate decarboxylase 4-like)
- LOC110682443 (probable amino-acid acetyltransferase NAGS2, chloroplastic)
- LOC110685313 (acetylglutamate kinase-like)
- LOC110685341 (acetylglutamate kinase-like)
- LOC110685368 (carbamoyl-phosphate synthase large chain, chloroplastic-like)
- LOC110685743 (probable amino-acid acetyltransferase NAGS2, chloroplastic)
- LOC110698595 (acetylornithine aminotransferase, mitochondrial)
- LOC110702481 (carbamoyl-phosphate synthase small chain, chloroplastic-like)
- LOC110703812 (argininosuccinate synthase, chloroplastic-like)
- LOC110704955 (acetylornithine aminotransferase, mitochondrial-like)
- LOC110705557 (argininosuccinate synthase, chloroplastic-like)
- LOC110710563 (pyrroline-5-carboxylate reductase-like)
- LOC110712844 (pyrroline-5-carboxylate reductase-like)
- LOC110713923 (carbamoyl-phosphate synthase large chain, chloroplastic-like)
- LOC110714571 (acetylglutamate kinase-like)
- LOC110717694 (ornithine carbamoyltransferase, chloroplastic-like)
- LOC110722294 (delta-1-pyrroline-5-carboxylate synthase)
- LOC110728525 (ornithine aminotransferase, mitochondrial-like)
- LOC110730190 (acetylornithine deacetylase-like)
- LOC110732532 (acetylornithine deacetylase-like)
- LOC110733228 (glutamate decarboxylase-like)
- LOC110733955 (glutamate decarboxylase-like)
- LOC110737108 (argininosuccinate lyase, chloroplastic-like)
- LOC110739185 (probable N-acetyl-gamma-glutamyl-phosphate reductase, chloroplastic)
- LOC110740036 (glutamate decarboxylase-like)

Histidine (22):
AUR62029141, AUR62016772, LOC110700612, LOC110714170, LOC110726435, LOC110709227, LOC110725814, LOC110736158, LOC110712592, LOC110717091, LOC110698430, AUR62024760, LOC110713323, AUR62029142, LOC110684856, AUR62026758, AUR62036483, AUR62037092, LOC110706869, LOC110725264, AUR62019245, LOC110694463

Arginine and ornithine transporter (2):
- LOC110706937 (mitochondrial arginine transporter BAC1-like)
- LOC110693644 (mitochondrial arginine transporter BAC1-like)

MapMan bin: Amino acid metabolism > biosynthesis > glutamate family
Identifier: 4.1.1
Parent bin: Amino acid metabolism > biosynthesis
Child terms with annotated genes: Amino acid metabolism > biosynthesis > glutamate family > glutamate-derived amino acids (37); Amino acid metabolism > biosynthesis > glutamate family > histidine (22); Amino acid metabolism > biosynthesis > glutamate family > arginine and ornithine transporter (2)
